Organism: Fragaria vesca
Source: MapMan bin assignment (PLAZA 5.0)

Genes assigned to this bin (3):
- FvH4_3g40960
- FvH4_4g07960
- FvH4_4g32870

MapMan bin: Cellular respiration > oxidative phosphorylation > cytochrome c reductase complex > component QCR8
Identifier: 2.4.3.7
Parent bin: Cellular respiration > oxidative phosphorylation > cytochrome c reductase complex
